Organism: Halomonas nitroreducens. Proteins placed by automatic annotation (unreviewed entries).

Member: 5-amino-6-(D-ribitylamino)uracil--L-tyrosine 4-hydroxyphenyl transferase (EC 2.5.1.147); 7,8-didemethyl-8-hydroxy-5-deazariboflavin synthase (EC 4.3.1.32). Genes: cofH (EKG36_13970, A0A3S0KPS1)
  5-amino-6-(D-ribitylamino)uracil + L-tyrosine + S-adenosyl-L-methionine = 5-amino-5-(4-hydroxybenzyl)-6-(D-ribitylimino)-5,6-dihydrouracil + 2-iminoacetate + 5'-deoxyadenosine + L-methionine + H(+) [RHEA:55200]
  5-amino-5-(4-hydroxybenzyl)-6-(D-ribitylimino)-5,6-dihydrouracil + S-adenosyl-L-methionine = 7,8-didemethyl-8-hydroxy-5-deazariboflavin + 5'-deoxyadenosine + L-methionine + NH4(+) + H(+) [RHEA:55204]
Member: 7,8-didemethyl-8-hydroxy-5-deazariboflavin synthase (EC 4.3.1.32). Genes: cofG (EKG36_13965, A0A431V1E9)
  5-amino-5-(4-hydroxybenzyl)-6-(D-ribitylimino)-5,6-dihydrouracil + S-adenosyl-L-methionine = 7,8-didemethyl-8-hydroxy-5-deazariboflavin + 5'-deoxyadenosine + L-methionine + NH4(+) + H(+) [RHEA:55204]

Pathway: coenzyme F0 biosynthesis (cofactor biosynthesis) in Halomonas nitroreducens.
